MapMan bin: Protein translocation > nucleus > nucleocytoplasmic transport > nuclear pore complex (NPC) > central subcomplex > nucleoporin (NUP98)
Species: Oryza sativa ssp. japonica
Database: MapMan bin assignment (PLAZA 5.0)
Identifier: 23.5.1.1.6.1
Parent bin: Protein translocation > nucleus > nucleocytoplasmic transport > nuclear pore complex (NPC) > central subcomplex

Genes assigned to this bin (3):
- LOC4351598 (nuclear pore complex protein NUP98A)
- LOC4325429 (nuclear pore complex protein NUP98A)
- LOC4351597 (nuclear pore complex protein NUP98A)
